trhr
Organism: Xenopus tropicalis

Ligands in cell-cell communication lists:
- trh: listed by ConnectomeDB2025; inferred from the human pair; PMID 15117874, 2175902, 9794253